Siroheme biosynthesis in Haloferax elongans ATCC BAA-1513

Class: Porphyrin-containing compound metabolism. Proteins placed by automatic annotation (unreviewed entries).

Sub-pathway: sirohydrochlorin from precorrin-2
Step 1 of 1: precorrin-2 dehydrogenase (EC 1.3.1.76). Genes: C453_16353 (M0HHV6)
  precorrin-2 + NAD(+) = sirohydrochlorin + NADH + 2 H(+) [RHEA:15613]
